Tricarboxylic acid cycle in Fusarium odoratissimum

Class: Carbohydrate metabolism. Proteins placed by automatic annotation (unreviewed entries).

Sub-pathway: succinate from succinyl-CoA (ligase route)
Step 1 of 1: succinate--CoA ligase (ADP-forming) (EC 6.2.1.5). Genes: FOC4_g10006631 (N1RVI2), FOC4_g10004653 (N1S981)
  succinate + ATP + CoA = succinyl-CoA + ADP + phosphate [RHEA:17661]

Sub-pathway: fumarate from succinate (eukaryal route)
Step 1 of 1: succinate dehydrogenase (EC 1.3.5.1). Genes: FOC4_g10011057 (N1RL46), FOC4_g10008537 (N1RW64)
  a quinone + succinate = fumarate + a quinol [RHEA:40523]
